A KEGG organism pathway
Organism: Streptomyces chengbuensis (Prokaryotes > Bacteria > Actinomycetota > Streptomyces)
Genes are placed on KEGG's reference pathway by orthology. The organism may not use every step.

[Reaction sequence 1 (genes listed for only part of it)]
1) Pyruvate => (R)-2-Methylmalate. Reaction R07399. No gene is listed for this step.
2) (R)-2-Methylmalate <=> 2-Methylmaleate. (R)-2-Methylmalate <=> 2-Methylmaleate + H2O (R03896, EC 4.2.1.35). Catalysed by 3-isopropylmalate/(R)-2-methylmalate dehydratase large subunit: leuC (QRN89_23700), leuC (QRN89_24900); 3-isopropylmalate/(R)-2-methylmalate dehydratase small subunit: leuD (QRN89_24905).
3) 2-Methylmaleate <=> D-erythro-3-Methylmalate. 2-Methylmaleate + H2O <=> D-erythro-3-Methylmalate (R03898, EC 4.2.1.35). Catalysed by 3-isopropylmalate/(R)-2-methylmalate dehydratase large subunit: leuC; 3-isopropylmalate/(R)-2-methylmalate dehydratase small subunit: leuD.
4) D-erythro-3-Methylmalate <=> 2-Oxobutanoate. 2-Oxobutanoate + CO2 + NADH + H+ <=> D-erythro-3-Methylmalate + NAD+ (R00994, EC 1.1.1.85). Catalysed by 3-isopropylmalate dehydrogenase: QRN89_23690, QRN89_24710.

[Further reactions]
  Pyruvate => (S)-2-Acetolactate. (S)-2-Acetolactate + CO2 <=> 2 Pyruvate (R00226, EC 2.2.1.6). Catalysed by acetolactate synthase I/II/III large subunit: QRN89_12310, QRN89_24640; acetolactate synthase I/III small subunit: ilvN (QRN89_24645).
  Itaconate <=> Itaconyl-CoA. ATP + Itaconate + CoA <=> ADP + Orthophosphate + Itaconyl-CoA (R02404, EC 6.2.1.5). Catalysed by succinyl-CoA synthetase alpha subunit: sucD (QRN89_21230), sucD (QRN89_29140); succinyl-CoA synthetase beta subunit: sucC (QRN89_21225), sucC (QRN89_29135).
  Itaconyl-CoA <=> Itaconate. Succinyl-CoA + Itaconate <=> Succinate + Itaconyl-CoA (R02407, EC 2.8.3.-). Catalysed by itaconate CoA-transferase: QRN89_06730.
  (S)-2-Methylmalate <=> (3S)-Citramalyl-CoA. Succinyl-CoA + (S)-2-Methylmalate <=> Succinate + (3S)-Citramalyl-CoA (R03154, EC 2.8.3.22). Catalysed by itaconate CoA-transferase: QRN89_06730.

Name of this pathway: C5-Branched dibasic acid metabolism - Streptomyces chengbuensis
KEGG pathway sche00660
Class: Metabolism > Carbohydrate metabolism
